Organism: Franconibacter pulveris. Proteins placed by automatic annotation (unreviewed entries).

Sub-pathway: chorismate from D-erythrose 4-phosphate and phosphoenolpyruvate
Step 1 of 7: 3-deoxy-7-phosphoheptulonate synthase (EC 2.5.1.54). Genes: ACH50_15850 (A0A0J8VIX1), ACH50_13930 (A0A0J8VKV6), ACH50_07080 (A0A0J8VQE4)
  D-erythrose 4-phosphate + phosphoenolpyruvate + H2O = 7-phospho-2-dehydro-3-deoxy-D-arabino-heptonate + phosphate [RHEA:14717]
Step 2 of 7: 3-dehydroquinate synthase (EC 4.2.3.4). Genes: aroB (ACH50_21870, A0A0J8VHK8)
  7-phospho-2-dehydro-3-deoxy-D-arabino-heptonate = 3-dehydroquinate + phosphate [RHEA:21968]
Step 3 of 7: 3-dehydroquinate dehydratase (EC 4.2.1.10). Genes: aroQ (ACH50_11855, A0A0J8VNT9)
  3-dehydroquinate = 3-dehydroshikimate + H2O [RHEA:21096]
Step 4 of 7: shikimate dehydrogenase (NADP(+)) (EC 1.1.1.25). Genes: aroE (ACH50_22305, A0A0J8VJV9)
  shikimate + NADP(+) = 3-dehydroshikimate + NADPH + H(+) [RHEA:17737]
Step 5 of 7: shikimate kinase (EC 2.7.1.71). Genes: aroK (ACH50_21865, A0A0J8VJM6), aroL (ACH50_02605, A0A0J8VTH8)
  shikimate + ATP = 3-phosphoshikimate + ADP + H(+) [RHEA:13121]
Step 6 of 7: 3-phosphoshikimate 1-carboxyvinyltransferase (EC 2.5.1.19). Genes: aroA (ACH50_16615, A0A0J8VJA4)
  3-phosphoshikimate + phosphoenolpyruvate = 5-O-(1-carboxyvinyl)-3-phosphoshikimate + phosphate [RHEA:21256]
Step 7 of 7: chorismate synthase (EC 4.2.3.5). Genes: aroC (ACH50_17885, A0A0J8Y6V5)
  5-O-(1-carboxyvinyl)-3-phosphoshikimate = chorismate + phosphate [RHEA:21020]

Pathway: chorismate biosynthesis (metabolic intermediate biosynthesis) in Franconibacter pulveris.
